A KEGG organism pathway
Organism: Arenibacter algicola (Prokaryotes > Bacteria > Bacteroidota > Arenibacter)
Derived from the reference map by orthology, which does not show that the pathway is active here.

## Reaction sequence 1
1. Pimeloyl-[acyl-carrier protein] => 8-Amino-7-oxononanoate. Pimeloyl-[acyl-carrier protein] + L-Alanine <=> 8-Amino-7-oxononanoate + Acyl-carrier protein + CO2 (R10124, EC 2.3.1.47). Catalysed by 8-amino-7-oxononanoate synthase: AREALGSMS7_00921, AREALGSMS7_03600.
2. New starting compound: Pimeloyl-CoA => 8-Amino-7-oxononanoate. Pimeloyl-CoA + L-Alanine <=> 8-Amino-7-oxononanoate + CoA + CO2 (R03210, EC 2.3.1.47). Catalysed by 8-amino-7-oxononanoate synthase: AREALGSMS7_00921, AREALGSMS7_03600.
3. 8-Amino-7-oxononanoate => 7,8-Diaminononanoate. S-Adenosyl-L-methionine + 8-Amino-7-oxononanoate <=> S-Adenosyl-4-methylthio-2-oxobutanoate + 7,8-Diaminononanoate (R03231, EC 2.6.1.62). Catalysed by adenosylmethionine---8-amino-7-oxononanoate aminotransferase: bioA (AREALGSMS7_00918).
4. 7,8-Diaminononanoate => Dethiobiotin. ATP + 7,8-Diaminononanoate + CO2 <=> ADP + Orthophosphate + Dethiobiotin (R03182, EC 6.3.3.3). Catalysed by dethiobiotin synthetase: bioD1 (AREALGSMS7_00919).
5. Dethiobiotin => Biotin. Dethiobiotin + Sulfur donor + 2 S-Adenosyl-L-methionine + 2 e- + 2 H+ <=> Biotin + 2 L-Methionine + 2 5'-Deoxyadenosine (R01078, EC 2.8.1.6). Catalysed by biotin synthase: bioB (AREALGSMS7_00916).

## Reaction sequence 2 (genes listed for only part of it)
1. Malonyl-[acyl-carrier protein] => Malonyl-[acp] methyl ester. Reaction R09543. No gene is listed for this step.
2. Malonyl-[acp] methyl ester => 3-Ketoglutaryl-[acp] methyl ester. Malonyl-[acp] methyl ester + Malonyl-[acyl-carrier protein] <=> 3-Ketoglutaryl-[acp] methyl ester + CO2 + Acyl-carrier protein (R10115, EC 2.3.1.179, 2.3.1.41). Catalysed by 3-oxoacyl-[acyl-carrier-protein] synthase I: AREALGSMS7_02725, AREALGSMS7_02737, AREALGSMS7_04446; 3-oxoacyl-[acyl-carrier-protein] synthase II: AREALGSMS7_01067, AREALGSMS7_02722, AREALGSMS7_02753.
3. 3-Ketoglutaryl-[acp] methyl ester => 3-Hydroxyglutaryl-[acp] methyl ester. 3-Ketoglutaryl-[acp] methyl ester + NADPH + H+ <=> 3-Hydroxyglutaryl-[acp] methyl ester + NADP+ (R10116, EC 1.1.1.100). Catalysed by 3-oxoacyl-[acyl-carrier protein] reductase: AREALGSMS7_00391, AREALGSMS7_02738, linC (AREALGSMS7_02895), AREALGSMS7_02919, AREALGSMS7_04274.
4. 3-Hydroxyglutaryl-[acp] methyl ester => Enoylglutaryl-[acp] methyl ester. 3-Hydroxyglutaryl-[acp] methyl ester <=> Enoylglutaryl-[acp] methyl ester + H2O (R10117, EC 4.2.1.59). Catalysed by 3-hydroxyacyl-[acyl-carrier-protein] dehydratase: AREALGSMS7_02716, fabZ (AREALGSMS7_04447).
5. Enoylglutaryl-[acp] methyl ester => Glutaryl-[acp] methyl ester. Enoylglutaryl-[acp] methyl ester + NADPH + H+ <=> Glutaryl-[acp] methyl ester + NADP+ (R10118, EC 1.3.1.10). Catalysed by enoyl-[acyl-carrier protein] reductase I: fabI (AREALGSMS7_04648).
6. Glutaryl-[acp] methyl ester => 3-Ketopimeloyl-[acp] methyl ester. Glutaryl-[acp] methyl ester + Malonyl-[acyl-carrier protein] <=> 3-Ketopimeloyl-[acp] methyl ester + CO2 + Acyl-carrier protein (R10119, EC 2.3.1.179, 2.3.1.41). Catalysed by 3-oxoacyl-[acyl-carrier-protein] synthase I: AREALGSMS7_02725, AREALGSMS7_02737, AREALGSMS7_04446; 3-oxoacyl-[acyl-carrier-protein] synthase II: AREALGSMS7_01067, AREALGSMS7_02722, AREALGSMS7_02753.
7. 3-Ketopimeloyl-[acp] methyl ester => 3-Hydroxypimeloyl-[acp] methyl ester. 3-Ketopimeloyl-[acp] methyl ester + NADPH + H+ <=> 3-Hydroxypimeloyl-[acp] methyl ester + NADP+ (R10120, EC 1.1.1.100). Catalysed by 3-oxoacyl-[acyl-carrier protein] reductase: AREALGSMS7_00391, AREALGSMS7_02738, linC, AREALGSMS7_02919, AREALGSMS7_04274.
8. 3-Hydroxypimeloyl-[acp] methyl ester => Enoylpimeloyl-[acp] methyl ester. 3-Hydroxypimeloyl-[acp] methyl ester <=> Enoylpimeloyl-[acp] methyl ester + H2O (R10121, EC 4.2.1.59). Catalysed by 3-hydroxyacyl-[acyl-carrier-protein] dehydratase: AREALGSMS7_02716, fabZ.
9. Enoylpimeloyl-[acp] methyl ester => Pimeloyl-[acyl-carrier protein] methyl ester. Enoylpimeloyl-[acp] methyl ester + NADPH + H+ <=> Pimeloyl-[acyl-carrier protein] methyl ester + NADP+ (R10122, EC 1.3.1.10). Catalysed by enoyl-[acyl-carrier protein] reductase I: fabI.
10. Pimeloyl-[acyl-carrier protein] methyl ester => Pimeloyl-[acyl-carrier protein]. Reaction R09725. No gene is listed for this step.

## Further reactions
8-Amino-7-(carboxyamino)nonanoate => Dethiobiotin. 8-Amino-7-(carboxyamino)nonanoate + ATP <=> Dethiobiotin + ADP + Orthophosphate (R12934, EC 6.3.3.3). Catalysed by dethiobiotin synthetase: bioD1.
Biotin => Biotinyl-5'-AMP. ATP + Biotin <=> Diphosphate + Biotinyl-5'-AMP (R01074, EC 6.3.4.15). Catalysed by BirA family transcriptional regulator, biotin operon repressor / biotin---[acetyl-CoA-carboxylase] ligase: AREALGSMS7_00059.
Biotinyl-5'-AMP => Holo-[carboxylase]. Biotinyl-5'-AMP + Apo-[carboxylase] <=> AMP + Holo-[carboxylase] (R05145, EC 6.3.4.15). Catalysed by BirA family transcriptional regulator, biotin operon repressor / biotin---[acetyl-CoA-carboxylase] ligase: AREALGSMS7_00059.

This pathway is Biotin metabolism - Arenibacter algicola.
KEGG pathway aalg00780
Class: Metabolism > Metabolism of cofactors and vitamins

## Modules complete in this genome
Biotin biosynthesis, pimeloyl-ACP/CoA => biotin (M00123)
